Histidine metabolism in Thermococcus cleftensis
Subsystem of KBase model GCF_000265525.1, a genome-scale metabolic model of Thermococcus cleftensis. It holds 10 reactions and 9 genes.
The model file names no subsystems; reactions are grouped by the subsystem or pathway that their identifiers have in BiGG, VMH, KEGG or MetaCyc, so a group may be only a fragment of its pathway.

- 2-Oxoglutarate + L-histidinol-phosphate <-> L-Glutamate + imidazole acetol-phosphate in the cytosol. 5-Amino-2-oxopentanoate:2-oxoglutarate aminotransferase (EC 2.6.1.9), encoded by hisC.
- ATP + PRPP -> PPi + H+ + Phosphoribosyl-ATP in the cytosol. 1-(5-phospho-D-ribosyl)-ATP:diphosphate phospho-alpha-D-ribosyl-transferase (EC 2.4.2.17), encoded by hisG or CL1_RS09440.
- H2O + Phosphoribosyl-ATP -> PPi + 2 H+ + Phosphoribosyl-AMP in the cytosol. Phosphoribosyl-ATP pyrophosphohydrolase (EC 3.6.1.31), encoded by hisIE.
- H2O + Phosphoribosyl-AMP <-> phosphoribosylformiminoaicar-phosphate in the cytosol. 1-(5-phospho-D-ribosyl)-AMP 1,6-hydrolase (EC 3.5.4.19), encoded by hisIE.
- H+ + phosphoribosylformiminoaicar-phosphate <-> phosphoribulosylformimino-AICAR-phosphate in the cytosol. N-(5'-Phospho-D-ribosylformimino)-5-amino-1- (5''-phospho-D-ribosyl)-4-imidazolecarboxamide ketol-isomerase (EC 5.3.1.16), encoded by hisA.
- L-Glutamine + phosphoribulosylformimino-AICAR-phosphate -> L-Glutamate + 2 H+ + D-erythro-imidazol-glycerol-phosphate + AICAR in the cytosol. Imidazole-glycerol-3-phosphate synthase (EC 2.4.2.-, 4.1.3.-, 4.3.2.10), encoded by hisF and hisH.
- D-erythro-imidazol-glycerol-phosphate -> H2O + imidazole acetol-phosphate in the cytosol. D-erythro-1-(Imidazol-4-yl)glycerol 3-phosphate hydro-lyase (EC 4.2.1.19), encoded by hisB.
- H2O + L-histidinol-phosphate -> Phosphate + L-Histidinol in the cytosol. L-Histidinol-phosphate phosphohydrolase (EC 3.1.3.15), no gene assigned.
- NAD + L-Histidinol <-> NADH + H+ + L-Histidinal in the cytosol. L-Histidinol:NAD+ oxidoreductase (EC 1.1.1.23), encoded by hisD.
- H2O + NAD + L-Histidinal -> NADH + 2 H+ + L-Histidine in the cytosol. L-Histidinal:NAD+ oxidoreductase (EC 1.1.1.23), encoded by hisD.